Clusters of the STRING functional association network
Organism: Sus scrofa
Each line gives the genes, then the name.

KIAA1211L, ZC3H3, FASTKD1, CYHR1, KMT5A -> Mixed, incl. CRACD-like, and FAST kinase-like protein, subdomain 2
THAP11, OC90, OTOP1, ENTPD7, CPN1, PKD2L1, CALHM1, CPN2, OTOP2, TMEM128, SEMA4G -> Mixed, incl. Otopetrin, and Otolith mineralization
OC90, OTOP1, PKD2L1, CALHM1, OTOP2, TMEM128 -> Mixed, incl. Otopetrin, and Otolith mineralization
THAP11, ENTPD7, CPN1, CPN2, SEMA4G -> Mixed, incl. CTPase activity, and THAP-type zinc finger
DNAJC14, UABP-2, LYSMD2, C2orf78, MELTF, GIMAP2, LOC100519177, GIMAP8, MYLK4, GIMAP1, GIMAP4, A0A286ZWW0_PIG, ADAMTS8, GIMAP6, ZNF775, LOC100153598, STAMBPL1, HAPLN3 -> Mixed, incl. GTPase GIMA/IAN/Toc, and USP8 dimerisation domain
DNAJC14, UABP-2, C2orf78, MELTF, GIMAP2, LOC100519177, GIMAP8, GIMAP1, GIMAP4, A0A286ZWW0_PIG, GIMAP6, ZNF775 -> GTPase GIMA/IAN/Toc, and Transferrin
GIMAP1, GIMAP4, A0A286ZWW0_PIG, GIMAP6, ZNF775 -> GTPase GIMA/IAN/Toc
LYSMD2, MYLK4, ADAMTS8, LOC100153598, STAMBPL1, HAPLN3 -> Mixed, incl. USP8 dimerisation domain, and Peptidase M12B, ADAM-TS8
RALGAPB, ADIG, PPP1R16B, ZNF510, Z4YP56_PIG, TMEM101, TLCD3A, SGSM3, ARFGEF1, ZNF484, TMEM131, ATP13A1, ZNF81, UBP1 -> Mostly uncharacterized, incl. Transmembrane protein 131-like, and Myosin phosphatase regulator activity
Z4YP56_PIG, SGSM3, ARFGEF1, ATP13A1, UBP1 -> Mixed, incl. Transmembrane protein dislocase activity, and Sec7/BIG1-like, C-terminal domain
ZNF510, TMEM101, ZNF484, TMEM131, ZNF81 -> Transmembrane protein 131-like, and KRAB domain superfamily
PHLDA1, RMND1, ZBTB2, ERMP1, LOC110258257, TASP1, TTYH3, GMIP, COBLL1, C17orf78, LOC106507330, SELENOP, VKORC1L1, ECM2, PPP1R14B, LOC100512210, LOC100738412, UCMA, TMEM209, A0A287AGG7_PIG, VKORC1, ANTXR2, LOC110262008, MILR1, GGCX, NQO1, ANTXR1, TMBIM1 -> Mixed, incl. Ubiquinone and other terpenoid-quinone biosynthesis, and Anthrax toxin receptor
PHLDA1, RMND1, ZBTB2, ERMP1, TASP1, TTYH3, GMIP, COBLL1, C17orf78, SELENOP, VKORC1L1, ECM2, PPP1R14B, LOC100738412, UCMA, TMEM209, VKORC1, ANTXR2, MILR1, GGCX, NQO1, ANTXR1, TMBIM1 -> Mixed, incl. Ubiquinone and other terpenoid-quinone biosynthesis, and Anthrax toxin receptor
ERMP1, TASP1, TTYH3, VKORC1L1, PPP1R14B, LOC100738412, UCMA, TMEM209, VKORC1, ANTXR2, GGCX, NQO1, ANTXR1, TMBIM1 -> Mixed, incl. Protein carboxylation, and Anthrax toxin receptor
TTYH3, UCMA, TMEM209, ANTXR2, ANTXR1, TMBIM1 -> Mixed, incl. Anthrax toxin receptor, and Tweety
VKORC1L1, LOC100738412, VKORC1, GGCX, NQO1 -> Protein carboxylation, and Flavodoxin-like fold
PHLDA1, GMIP, C17orf78, ECM2, MILR1 -> Mixed, incl. PHLDA family, and Collagen V binding
ANO6, ARMH2, KIAA2013, VPS13D, ZMYND12, LOC100515643, ZKSCAN1-2, FBXW4, ARMH3, LOC100519633, KIAA0895, OTOP3, ERG, LOC100624559, ESYT3, PLSCR3, PLEKHN1, OLFM1, XKR8, LOC100525554, CXorf65, ZBTB39, CSRNP2, CAMSAP1, PLSCR4, ZKSCAN1, ZCCHC13, PLSCR5, FAM120A, HYLS1, ECPAS, LOC100154422, LOC100522850, ESYT2, HECTD3, XKR5, DHRS7, ZKSCAN7, ZC4H2, ARMH1, PLSCR1, ESYT1 -> Mixed, incl. Phospholipid scramblase activity, and Synaptotagmin, SMP domain
ARMH2, KIAA2013, VPS13D, ZMYND12, ZKSCAN1-2, FBXW4, ARMH3, ERG, LOC100624559, ESYT3, LOC100525554, ZBTB39, CSRNP2, CAMSAP1, ZKSCAN1, FAM120A, ECPAS, ESYT2, HECTD3, XKR5, DHRS7, ARMH1, PLSCR1, ESYT1 -> Mixed, incl. Synaptotagmin, SMP domain, and Phospholipid scramblase activity
KIAA2013, VPS13D, ZKSCAN1-2, FBXW4, ARMH3, ERG, LOC100624559, ESYT3, ZBTB39, CSRNP2, CAMSAP1, ZKSCAN1, FAM120A, ECPAS, ESYT2, HECTD3, DHRS7, PLSCR1, ESYT1 -> Mixed, incl. Synaptotagmin, SMP domain, and Regulation of Golgi organization
ZKSCAN1-2, FBXW4, ARMH3, ERG, ESYT3, ZBTB39, CSRNP2, CAMSAP1, ZKSCAN1, FAM120A, ECPAS, ESYT2, ESYT1 -> Mixed, incl. Synaptotagmin, SMP domain, and Cysteine/serine-rich nuclear protein family
ZKSCAN1-2, CAMSAP1, ZKSCAN1, FAM120A, ECPAS -> Mixed, incl. CKK domain, and Constitutive coactivator of PPAR-gamma
DDX23, SNRNP40, CD2BP2, EFTUD2, TXNL4A -> U5 snRNP, and U5 snRNA binding
ESYT3, ZBTB39, CSRNP2, ESYT2, ESYT1 -> Synaptotagmin, SMP domain, and Cysteine/serine-rich nuclear protein family
KIAA2013, VPS13D, LOC100624559, HECTD3, DHRS7, PLSCR1 -> Mixed, incl. Olduvai domain, and Positive regulation of mitophagy
ARMH2, ZMYND12, LOC100525554, XKR5, ARMH1 -> Mixed, incl. Phosphatidylserine exposure on apoptotic cell surface, and MYND finger
ANO6, LOC100515643, LOC100519633, OTOP3, PLSCR3, PLEKHN1, OLFM1, XKR8, PLSCR4, ZCCHC13, PLSCR5, HYLS1, LOC100154422, LOC100522850, ZKSCAN7, ZC4H2 -> Mixed, incl. Scramblase , and Phospholipid scramblase activity
ANO6, LOC100515643, PLSCR3, PLEKHN1, XKR8, ZCCHC13, PLSCR5, HYLS1, LOC100154422, LOC100522850, ZC4H2 -> Mixed, incl. Phospholipid scramblase activity, and Noradrenergic neuron development
ANO6, LOC100515643, PLEKHN1, PLSCR5, ZC4H2 -> Mixed, incl. Noradrenergic neuron development, and Calcium activated phosphatidylserine scrambling
LOC100519633, OTOP3, OLFM1, PLSCR4, ZKSCAN7 -> Mixed, incl. Otopetrin, and Scramblase
ADGRF5, C4H8orf33, ZNF34, LYRM1, EEF2KMT, ANTKMT, WDR54, CAMKMT, KBTBD8, ACAD11, MBLAC2, PRDM6, SMYD2, YBX2, SMIM26, HSF5, METTL22, SCML2, METTL21A, RBM5, ITPRIPL1, FMC1, LOC100152956, EEF1AKMT3, CCSER1, NKPD1, KIN, LOC100521350, ETFBKMT, ZNF250, TMEM104, ATPSCKMT, GULP1, METTL21C, METTL18, VCPKMT, RMDN3, CCDC32, LYRM9, ZFP92, JRK, FSD1, OXLD1, A0A287BS76_PIG, THEM6, ETFRF1, A0A5G2Q8Z0_PIG, CADM4, TMEM213 -> Mixed, incl. Lysine methyltransferase, and Complex 1 LYR protein domain
ADGRF5, C4H8orf33, ZNF34, EEF2KMT, WDR54, CAMKMT, KBTBD8, ACAD11, PRDM6, SMYD2, YBX2, HSF5, METTL22, SCML2, METTL21A, RBM5, ITPRIPL1, LOC100152956, EEF1AKMT3, CCSER1, NKPD1, KIN, ETFBKMT, ZNF250, ATPSCKMT, GULP1, METTL21C, METTL18, VCPKMT, JRK, FSD1, A0A287BS76_PIG, THEM6, A0A5G2Q8Z0_PIG, CADM4, TMEM213 -> Mixed, incl. Lysine methyltransferase, and Protein methylation
ADGRF5, EEF2KMT, WDR54, CAMKMT, KBTBD8, ACAD11, PRDM6, SMYD2, METTL22, METTL21A, ITPRIPL1, EEF1AKMT3, KIN, ETFBKMT, ATPSCKMT, GULP1, METTL21C, VCPKMT, TMEM213 -> Mixed, incl. Lysine methyltransferase, and Protein methylation
EEF2KMT, CAMKMT, KBTBD8, PRDM6, SMYD2, METTL22, METTL21A, KIN, ATPSCKMT, GULP1, METTL21C, VCPKMT -> Mixed, incl. Lysine methyltransferase, and N-lysine methyltransferase FAM173A/B
EEF2KMT, METTL22, METTL21A, KIN, ATPSCKMT, METTL21C, VCPKMT -> Protein methylation, and N-lysine methyltransferase FAM173A/B
CAMKMT, KBTBD8, PRDM6, SMYD2, GULP1 -> Mixed, incl. O-octanoyltransferase activity, and Lysine methyltransferase
C4H8orf33, ZNF34, YBX2, HSF5, SCML2, RBM5, LOC100152956, CCSER1, NKPD1, ZNF250, METTL18, JRK, FSD1, A0A287BS76_PIG, THEM6, A0A5G2Q8Z0_PIG, CADM4 -> Mostly uncharacterized, incl. OCRE domain, and RNA binding Region
ZNF34, YBX2, HSF5, SCML2, RBM5, LOC100152956, CCSER1, METTL18, FSD1, A0A287BS76_PIG, A0A5G2Q8Z0_PIG, CADM4 -> Mostly uncharacterized, incl. OCRE domain, and RNA binding Region
ZNF34, RBM5, METTL18, FSD1, A0A5G2Q8Z0_PIG, CADM4 -> Mixed, incl. OCRE domain, and Peptidyl-histidine methylation
C4H8orf33, NKPD1, ZNF250, JRK, THEM6 -> Mixed, incl. KAP family P-loop domain, and HotDog domain superfamily
